cell > division;RNA > processing > ribonucleases
Chlamydomonas reinhardtii, MapMan bin assignment (MapMan 3, JGI v5.5)

Parent bin: cell > division;RNA > processing

Genes assigned to this bin (1):
- CHLRE_12g507250v5 (uncharacterized protein)
